Organism: Methanohalophilus portucalensis FDF-1. Proteins placed by automatic annotation (unreviewed entries).

Sub-pathway: UDP from UMP (UMPK route)
Step 1 of 1: UMP kinase (EC 2.7.4.22). Genes: pyrH (SAMN06264941_0956, A0A1L9C527)
  UMP + ATP = UDP + ADP [RHEA:24400]

Sub-pathway: CTP from UDP
Step 2 of 2: CTP synthase (glutamine hydrolyzing) (EC 6.3.4.2). Genes: pyrG (SAMN06264941_1138, A0A1L9C2W1)
  UTP + L-glutamine + ATP + H2O = CTP + L-glutamate + ADP + phosphate + 2 H(+) [RHEA:26426]
  UTP + NH4(+) + ATP = CTP + ADP + phosphate + 2 H(+) [RHEA:16597]
  L-glutamine + H2O = L-glutamate + NH4(+) [RHEA:15889]

Pathway: CTP biosynthesis via de novo pathway (pyrimidine metabolism) in Methanohalophilus portucalensis FDF-1.
